# Carbon fixation pathways in prokaryotes - Enterobacteriaceae bacterium S05
KEGG pathway ebu00720
Organism: Enterobacteriaceae bacterium S05 (Prokaryotes > Bacteria > Enterobacteria > unclassified Enterobacteriaceae)
Projected from a reference pathway through KEGG orthologs, so not all of it need apply to this organism.
Class: Metabolism > Energy metabolism

## Phosphate acetyltransferase-acetate kinase pathway, acetyl-CoA => acetate (module M00579, complete in this genome)
1. Acetyl-CoA <=> Acetyl phosphate. Acetyl-CoA + Orthophosphate <=> CoA + Acetyl phosphate (R00230, EC 2.3.1.8). Catalysed by phosphate acetyltransferase: CUC76_22930; putative phosphotransacetylase: CUC76_12270.
2. Acetyl phosphate <=> Acetate. ATP + Acetate <=> ADP + Acetyl phosphate (R00315, EC 2.7.2.1). Catalysed by acetate kinase: CUC76_22935.

## Reductive citrate cycle (Arnon-Buchanan cycle) (module M00173, partly present)
1. Acetyl-CoA => Pyruvate. 2 Reduced ferredoxin + Acetyl-CoA + CO2 + 2 H+ <=> 2 Oxidized ferredoxin + Pyruvate + CoA (R01196, EC 1.2.7.1). Catalysed by pyruvate-ferredoxin/flavodoxin oxidoreductase: nifJ (CUC76_03840). Alternatively: Pyruvate + CoA + Oxidized flavodoxin <=> Acetyl-CoA + CO2 + Reduced flavodoxin (R10866, EC 1.2.8.1). Catalysed by pyruvate-ferredoxin/flavodoxin oxidoreductase: nifJ.
2. Pyruvate => Phosphoenolpyruvate. ATP + Pyruvate + H2O <=> AMP + Phosphoenolpyruvate + Orthophosphate (R00199, EC 2.7.9.2). Catalysed by pyruvate, water dikinase: CUC76_00175.
3. Phosphoenolpyruvate => Oxaloacetate. Orthophosphate + Oxaloacetate <=> H2O + Phosphoenolpyruvate + CO2 (R00345, EC 4.1.1.31). Catalysed by phosphoenolpyruvate carboxylase: CUC76_14895.
4. Oxaloacetate => (S)-Malate. (S)-Malate + NAD+ <=> Oxaloacetate + NADH + H+ (R00342, EC 1.1.1.37). Catalysed by malate dehydrogenase: CUC76_18090.
5. (S)-Malate <=> Fumarate. (S)-Malate <=> Fumarate + H2O (R01082, EC 4.2.1.2). Catalysed by fumarate hydratase D: CUC76_00330; fumarate hydratase, class I: CUC76_03270, CUC76_03435; fumarate hydratase, class II: fumC (CUC76_03430).
6. Fumarate <=> Succinate. Quinone + Succinate <=> Hydroquinone + Fumarate (R02164, EC 1.3.5.1). Catalysed by succinate dehydrogenase flavoprotein subunit: CUC76_07695; succinate dehydrogenase iron-sulfur subunit: sdhB (CUC76_07690); succinate dehydrogenase cytochrome b subunit: sdhC (CUC76_07705); succinate dehydrogenase membrane anchor subunit: sdhD (CUC76_07700); succinate dehydrogenase flavoprotein subunit: CUC76_13305; succinate dehydrogenase iron-sulfur subunit: CUC76_13310; succinate dehydrogenase subunit C: CUC76_13315; succinate dehydrogenase subunit D: CUC76_13320. Alternatively: Succinate + NAD+ <=> Fumarate + NADH + H+ (R00402, EC 1.3.1.6). Catalysed by fumarate reductase (NADH): CUC76_03255.
7. Succinate => Succinyl-CoA. ATP + Succinate + CoA <=> ADP + Orthophosphate + Succinyl-CoA (R00405, EC 6.2.1.5). Catalysed by succinyl-CoA synthetase alpha subunit: CUC76_07670; succinyl-CoA synthetase beta subunit: CUC76_07675.
8. Succinyl-CoA => 2-Oxoglutarate. Reaction R01197. No gene is listed for this step.
9. 2-Oxoglutarate => Isocitrate. Isocitrate + NADP+ <=> 2-Oxoglutarate + CO2 + NADPH + H+ (R00267, EC 1.1.1.42). Catalysed by isocitrate dehydrogenase: CUC76_05535.
10. Isocitrate => cis-Aconitate. Isocitrate <=> cis-Aconitate + H2O (R01900, EC 4.2.1.3). Catalysed by aconitate hydratase: acnA (CUC76_04325); aconitate hydratase 2 / 2-methylisocitrate dehydratase: acnB (CUC76_11010).
11. cis-Aconitate => Citrate. Citrate <=> cis-Aconitate + H2O (R01325, EC 4.2.1.3). Catalysed by aconitate hydratase: acnA; aconitate hydratase 2 / 2-methylisocitrate dehydratase: acnB.
12. Citrate => (3S)-Citryl-CoA. Reaction R01322. No gene is listed for this step.
13. (3S)-Citryl-CoA => Oxaloacetate + Acetyl-CoA. Reaction R00354. No gene is listed for this step.

## Further reactions
Acetyl-CoA => Malonyl-CoA. ATP + Acetyl-CoA + HCO3- <=> ADP + Orthophosphate + Malonyl-CoA (R00742, EC 6.4.1.2). Catalysed by acetyl-CoA carboxylase, biotin carboxylase subunit: accC (CUC76_17970); acetyl-CoA carboxylase carboxyl transferase subunit alpha: CUC76_10620; acetyl-CoA carboxylase carboxyl transferase subunit beta: CUC76_22835; acetyl-CoA carboxylase biotin carboxyl carrier protein: accB (CUC76_17975).
Acetoacetyl-CoA => Acetyl-CoA. 2 Acetyl-CoA <=> CoA + Acetoacetyl-CoA (R00238, EC 2.3.1.9). Catalysed by acetyl-CoA C-acetyltransferase: CUC76_00745, CUC76_03570, CUC76_19955.
CO2 => Formate. CO2 + Hydrogen <=> Formate (R12754, EC 1.17.98.5). Catalysed by formate dehydrogenase (hydrogenase) / hydrogen-dependent carbon dioxide reductase: CUC76_00535, CUC76_13660.
10-Formyltetrahydrofolate => 5,10-Methenyltetrahydrofolate. 5,10-Methenyltetrahydrofolate + H2O <=> 10-Formyltetrahydrofolate + H+ (R01655, EC 3.5.4.9). Catalysed by methylenetetrahydrofolate dehydrogenase (NADP+) / methenyltetrahydrofolate cyclohydrolase: CUC76_09040.
5,10-Methenyltetrahydrofolate => 5,10-Methylenetetrahydrofolate. 5,10-Methylenetetrahydrofolate + NADP+ <=> 5,10-Methenyltetrahydrofolate + NADPH (R01220, EC 1.5.1.5). Catalysed by methylenetetrahydrofolate dehydrogenase (NADP+) / methenyltetrahydrofolate cyclohydrolase: CUC76_09040.
5,10-Methylenetetrahydrofolate => 5-Methyltetrahydrofolate. 5-Methyltetrahydrofolate + NAD+ <=> 5,10-Methylenetetrahydrofolate + NADH + H+ (R07168, EC 1.5.1.54). Catalysed by methylenetetrahydrofolate reductase (NADH): metF (CUC76_14920).
Acetate => Acetyl-CoA. ATP + Acetate + CoA <=> AMP + Diphosphate + Acetyl-CoA (R00235, EC 6.2.1.1). Catalysed by acetyl-CoA synthetase: acs (CUC76_13685).

## Modules complete in this genome
Phosphate acetyltransferase-acetate kinase pathway, acetyl-CoA => acetate (M00579)
